Organism: Erythranthe guttata

Inferred computationally, by protein orthology, from the curated rice pathway; names of forms and residue numbers follow that pathway's proteins.

Steps:

1. Glutathione-disulfide reductase
Reaction: GSSG + NADPH + H+ -> 2 GSH + NADP+
Location: cytosol
Catalysed by: Glutathione-disulfide reductase., glutathione-disulfide reductase (NADPH) activity (EC 1.8.1.7)
Where:
  GSSG = glutathione disulfide(2-)
  GSH = glutathionate(1-)
  Glutathione-disulfide reductase. = any of Homologues of glutathione-disulfide reductase (LOC_OS02G56850.1), Migut.D00376.1
  Homologues of glutathione-disulfide reductase (LOC_OS02G56850.1) = any of Migut.N00369.1, Migut.G00658.1
Follows, from another pathway: glutathione peroxidase
Leads on, in another pathway, to: glutathione peroxidase

Participating genes (3): Migut.D00376.1, Migut.G00658.1, Migut.N00369.1

Name of the pathway: Glutathione redox reactions II
Plant Reactome R-MGU-1119298

Part of: Cofactor biosyntheses